Organism: Eucalyptus grandis
Source: MapMan bin assignment (PLAZA 5.0)

Genes assigned to this bin (8):
- Eucgr.K03429
- LOC104426720 (rho GTPase-activating protein 2)
- LOC104433878 (rho GTPase-activating protein 7)
- LOC104433967 (rho GTPase-activating protein 5)
- LOC104443333 (rho GTPase-activating protein 3)
- LOC104447719 (rho GTPase-activating protein 5)
- LOC104451807 (rho GTPase-activating protein REN1)
- LOC108955653 (rho GTPase-activating protein 1)

MapMan bin: Multi-process regulation > Rop-GTPase regulatory system > ROP-activating protein (RopGAP)
Identifier: 27.4.2
Parent bin: Multi-process regulation > Rop-GTPase regulatory system
